Predicted complex BHLHE40-RASSF3-USP37
Organism: Homo sapiens
Complex Portal accession: CPX-12904

Components:
BHLHE40 (Class E basic helix-loop-helix protein 40, UniProt O14503)
USP37 (Ubiquitin carboxyl-terminal hydrolase 37, UniProt Q86T82)
RASSF3 (Ras association domain-containing protein 3, UniProt Q86WH2)

hu.MAP: huMAP3_15155.1
Evidence: machine learning method evidence used in automatic assertion (ECO:0008004)